Organism: Mongoliibacter ruber. Proteins placed by automatic annotation (unreviewed entries).

Member: molybdopterin adenylyltransferase (EC 2.7.7.75). Genes: CLW00_11913 (A0A2T0WCX5)
  molybdopterin + ATP + H(+) = adenylyl-molybdopterin + diphosphate [RHEA:31331]
Member: molybdopterin molybdotransferase (EC 2.10.1.1). Genes: CLW00_11917 (A0A2T0WD33)
  adenylyl-molybdopterin + molybdate = Mo-molybdopterin + AMP + H(+) [RHEA:35047]
Member: GTP 3',8-cyclase (EC 4.1.99.22). Genes: CLW00_11918 (A0A2T0WCX4)
  GTP + AH2 + S-adenosyl-L-methionine = (8S)-3',8-cyclo-7,8-dihydroguanosine 5'-triphosphate + 5'-deoxyadenosine + L-methionine + A + H(+) [RHEA:49576]

Pathway: molybdopterin biosynthesis (cofactor biosynthesis) in Mongoliibacter ruber.
